MapMan bin: Protein homeostasis > autophagy > phagophore expansion > ATG8-phosphatidylethanolamine conjugation system > ATG8-maturation peptidase (ATG4)
Species: Cardamine hirsuta
Database: MapMan bin assignment (PLAZA 5.0)
Identifier: 19.3.3.4.2
Parent bin: Protein homeostasis > autophagy > phagophore expansion > ATG8-phosphatidylethanolamine conjugation system

Genes assigned to this bin (2):
- CARHR170260
- CARHR139300
